# Tyrosine metabolism - Ignisphaera aggregans
KEGG pathway iag00350
Organism: Ignisphaera aggregans (Prokaryotes > Archaea > Thermoproteota > Ignisphaera)
Genes are placed on KEGG's reference pathway by orthology. The organism may not use every step.
Class: Metabolism > Amino acid metabolism

Reactions:
- L-Tyrosine <=> 3-(4-Hydroxyphenyl)pyruvate. L-Tyrosine + 2-Oxoglutarate <=> 3-(4-Hydroxyphenyl)pyruvate + L-Glutamate (R00734, EC 2.6.1.1, 2.6.1.9). Catalysed by aspartate aminotransferase: Igag_0379; histidinol-phosphate aminotransferase: Igag_1579.
- 3,4-Dihydroxyphenylethyleneglycol <=> 3,4-Dihydroxymandelaldehyde. 3,4-Dihydroxyphenylethyleneglycol + NAD+ <=> 3,4-Dihydroxymandelaldehyde + NADH + H+ (R04880, EC 1.1.1.1). Catalysed by alcohol dehydrogenase, propanol-preferring: Igag_1026.
